Organism: Chondrus crispus
Source: MapMan bin assignment (Mercator4 X4, Ensembl Plants 39)

Genes assigned to this bin (1):
- CHC_T00001180001 (hypothetical protein)

MapMan bin: Protein biosynthesis > translation initiation > pre-initiation complex (PIC) > eIF2 Met-tRNA binding factor complex > phosphorylation of eIF2-alpha > GCN1 kinase co-activator (ILITHYIA)
Identifier: 17.3.1.3.2.2
Parent bin: Protein biosynthesis > translation initiation > pre-initiation complex (PIC) > eIF2 Met-tRNA binding factor complex > phosphorylation of eIF2-alpha
